Phospholipid biosynthesis in Nitrospira defluvii

Genome GCA_000196815.1 (Other_Bacteria); 6 of 8 orthologous groups present.

- PlsC, 1-acyl-sn-glycerol-3-phosphate acyltransferase (COG0204; EC 2.3.1.51): NIDE0425 (CBK40202.1, 231 aa), NIDE1185 (CBK40942.1, 1132 aa)
  a 1-acyl-sn-glycero-3-phosphate + an acyl-CoA = a 1,2-diacyl-sn-glycero-3-phosphate + CoA
- CdsA, CDP-diglyceride synthetase (COG0575; EC 2.7.7.41): NIDE1512 (CBK41252.1, 282 aa)
  a 1,2-diacyl-sn-glycero-3-phosphate + CTP + H(+) = a CDP-1,2-diacyl-sn-glycerol + diphosphate
- Cls, Phosphatidylserine/phosphatidylglycerophosphate/cardiolipin synthase (COG1502; EC 2.7.8.8): NIDE1825 (CBK41554.1, 181 aa), NIDE2953 (CBK42649.1, 752 aa)
  a CDP-1,2-diacyl-sn-glycerol + L-serine = a 1,2-diacyl-sn-glycero-3-phospho-L-serine + CMP + H(+)
- Psd, Phosphatidylserine decarboxylase (COG0688; EC 4.1.1.65): NIDE1000 (CBK40762.1, 216 aa)
  a 1,2-diacyl-sn-glycero-3-phospho-L-serine + H(+) = a 1,2-diacyl-sn-glycero-3-phosphoethanolamine + CO2
- PgsA, Phosphatidylglycerophosphate synthase (COG0558; EC 2.7.8.5): NIDE0736 (CBK40504.1, 483 aa), NIDE0775 (CBK40542.1, 178 aa), NIDE2558 (CBK42267.1, 204 aa)
  a CDP-1,2-diacyl-sn-glycerol + sn-glycerol 3-phosphate = a 1,2-diacyl-sn-glycero-3-phospho-(1'-sn-glycero-3'-phosphate) + CMP + H(+)
- PgpB, Membrane-associated phospholipid phosphatase (COG0671; EC 3.1.3.27): NIDE2934 (CBK42632.1, 192 aa), NIDE3674 (CBK43352.1, 236 aa), NIDE4083 (CBK43752.1, 361 aa)
  a 1,2-diacyl-sn-glycero-3-phospho-(1'-sn-glycero-3'-phosphate) + H2O = a 1,2-diacyl-sn-glycero-3-phospho-(1'-sn-glycerol) + phosphate
Not found in this genome: PlsB (COG2937), PgpA (COG1267)
